# Oropetium_20150105_01150 targets

Organism: Oropetium thomaeum
Source: PlantRegMap
Method: promoter scan with the factor's binding motif, no further support

Genes with the motif in their promoter (160):
Oropetium_20150105_10571, Oropetium_20150105_25719, Oropetium_20150105_25401, Oropetium_20150105_23714, Oropetium_20150105_25484, Oropetium_20150105_18168, Oropetium_20150105_10067, Oropetium_20150105_03863, Oropetium_20150105_24588, Oropetium_20150105_08636, Oropetium_20150105_05036, Oropetium_20150105_27379, Oropetium_20150105_19470, Oropetium_20150105_27089, Oropetium_20150105_06962, Oropetium_20150105_26679, Oropetium_20150105_16484, Oropetium_20150105_14785, Oropetium_20150105_14803, Oropetium_20150105_02918, Oropetium_20150105_09236, Oropetium_20150105_02185, Oropetium_20150105_23563, Oropetium_20150105_08991, Oropetium_20150105_02445,
Oropetium_20150105_17853, Oropetium_20150105_10904, Oropetium_20150105_24937, Oropetium_20150105_01964, Oropetium_20150105_20963, Oropetium_20150105_05417, Oropetium_20150105_26556, Oropetium_20150105_27936, Oropetium_20150105_15040, Oropetium_20150105_22329, Oropetium_20150105_28023, Oropetium_20150105_20894, Oropetium_20150105_21962, Oropetium_20150105_05849, Oropetium_20150105_00792, Oropetium_20150105_09104, Oropetium_20150105_02036, Oropetium_20150105_26214, Oropetium_20150105_19945, Oropetium_20150105_13984, Oropetium_20150105_00780, Oropetium_20150105_11857, Oropetium_20150105_21470, Oropetium_20150105_01337, Oropetium_20150105_16163,
Oropetium_20150105_14790, Oropetium_20150105_15524, Oropetium_20150105_18449, Oropetium_20150105_22832, Oropetium_20150105_19909, Oropetium_20150105_23517, Oropetium_20150105_19467, Oropetium_20150105_28320, Oropetium_20150105_13757, Oropetium_20150105_26465, Oropetium_20150105_19602, Oropetium_20150105_13152, Oropetium_20150105_12733, Oropetium_20150105_21172, Oropetium_20150105_16347, Oropetium_20150105_26441, Oropetium_20150105_07048, Oropetium_20150105_00944, Oropetium_20150105_03193, Oropetium_20150105_22831, Oropetium_20150105_17345, Oropetium_20150105_22319, Oropetium_20150105_07796, Oropetium_20150105_19060, Oropetium_20150105_26392,
Oropetium_20150105_22558, Oropetium_20150105_28063, Oropetium_20150105_13518, Oropetium_20150105_27551, Oropetium_20150105_09357, Oropetium_20150105_02043, Oropetium_20150105_15074, Oropetium_20150105_15506, Oropetium_20150105_24705, Oropetium_20150105_14187, Oropetium_20150105_12770, Oropetium_20150105_27768, Oropetium_20150105_09817, Oropetium_20150105_21507, Oropetium_20150105_26685, Oropetium_20150105_23437, Oropetium_20150105_02949, Oropetium_20150105_09978, Oropetium_20150105_16973, Oropetium_20150105_18038, Oropetium_20150105_28265, Oropetium_20150105_25880, Oropetium_20150105_15123, Oropetium_20150105_11560, Oropetium_20150105_14283,
Oropetium_20150105_28095, Oropetium_20150105_07391, Oropetium_20150105_11904, Oropetium_20150105_26196, Oropetium_20150105_05248, Oropetium_20150105_08713, Oropetium_20150105_17818, Oropetium_20150105_05462, Oropetium_20150105_27673, Oropetium_20150105_18468, Oropetium_20150105_08908, Oropetium_20150105_20406, Oropetium_20150105_01515, Oropetium_20150105_27433, Oropetium_20150105_04342, Oropetium_20150105_08855, Oropetium_20150105_03718, Oropetium_20150105_23463, Oropetium_20150105_14784, Oropetium_20150105_21969, Oropetium_20150105_00917, Oropetium_20150105_11260, Oropetium_20150105_01996, Oropetium_20150105_00634, Oropetium_20150105_17262,
Oropetium_20150105_21910, Oropetium_20150105_00015, Oropetium_20150105_19951, Oropetium_20150105_00293, Oropetium_20150105_20269, Oropetium_20150105_17868, Oropetium_20150105_27015, Oropetium_20150105_23264, Oropetium_20150105_12933, Oropetium_20150105_04299, Oropetium_20150105_24463, Oropetium_20150105_23375, Oropetium_20150105_26826, Oropetium_20150105_19005, Oropetium_20150105_09343, Oropetium_20150105_17577, Oropetium_20150105_12322, Oropetium_20150105_21683, Oropetium_20150105_02779, Oropetium_20150105_21412, Oropetium_20150105_17323, Oropetium_20150105_08083, Oropetium_20150105_20211, Oropetium_20150105_00769, Oropetium_20150105_01214,
Oropetium_20150105_11245, Oropetium_20150105_09253, Oropetium_20150105_27381, Oropetium_20150105_05117, Oropetium_20150105_11298, Oropetium_20150105_24243, Oropetium_20150105_11866, Oropetium_20150105_09507, Oropetium_20150105_18045, Oropetium_20150105_11746
